# Riboflavin metabolism - Methylomonas sp. LW13
KEGG pathway metl00740
Organism: Methylomonas sp. LW13 (Prokaryotes > Bacteria > other Gammaproteobacteria > Methylomonas)
Derived from the reference map by orthology, which does not show that the pathway is active here.
Class: Metabolism > Metabolism of cofactors and vitamins

[Riboflavin biosynthesis, plants and bacteria, GTP => riboflavin/FMN/FAD (module M00125, partly present)]
1. GTP => 2,5-Diamino-6-(5-phospho-D-ribosylamino)pyrimidin-4(3H)-one. GTP + 4 H2O <=> Formate + 2,5-Diamino-6-(5-phospho-D-ribosylamino)pyrimidin-4(3H)-one + 2 Orthophosphate (R00425, EC 3.5.4.25). Catalysed by GTP cyclohydrolase II: ribA (U737_10900), ribA (U737_23790); 3,4-dihydroxy 2-butanone 4-phosphate synthase / GTP cyclohydrolase II: ribA (U737_10900), ribB (U737_12340).
2. 2,5-Diamino-6-(5-phospho-D-ribosylamino)pyrimidin-4(3H)-one => 5-Amino-6-(5'-phosphoribosylamino)uracil. 2,5-Diamino-6-(5-phospho-D-ribosylamino)pyrimidin-4(3H)-one + H2O <=> 5-Amino-6-(5'-phosphoribosylamino)uracil + Ammonia (R03459, EC 3.5.4.26). Catalysed by diaminohydroxyphosphoribosylaminopyrimidine deaminase / 5-amino-6-(5-phosphoribosylamino)uracil reductase: ribD (U737_12355).
3. 5-Amino-6-(5'-phosphoribosylamino)uracil => 5-Amino-6-(5'-phospho-D-ribitylamino)uracil. 5-Amino-6-(5'-phospho-D-ribitylamino)uracil + NADP+ <=> 5-Amino-6-(5'-phosphoribosylamino)uracil + NADPH + H+ (R03458, EC 1.1.1.193). Catalysed by diaminohydroxyphosphoribosylaminopyrimidine deaminase / 5-amino-6-(5-phosphoribosylamino)uracil reductase: ribD.
4. 5-Amino-6-(5'-phospho-D-ribitylamino)uracil => 5-Amino-6-(1-D-ribitylamino)uracil. Reaction R07280. No gene is listed for this step.
5. New starting compound: D-Ribulose 5-phosphate => L-3,4-Dihydroxybutan-2-one 4-phosphate. D-Ribulose 5-phosphate <=> L-3,4-Dihydroxybutan-2-one 4-phosphate + Formate (R07281, EC 4.1.99.12). Catalysed by 3,4-dihydroxy 2-butanone 4-phosphate synthase / GTP cyclohydrolase II: ribA, ribB.
6. 5-Amino-6-(1-D-ribitylamino)uracil + L-3,4-Dihydroxybutan-2-one 4-phosphate => 6,7-Dimethyl-8-(D-ribityl)lumazine. 5-Amino-6-(1-D-ribitylamino)uracil + L-3,4-Dihydroxybutan-2-one 4-phosphate <=> 6,7-Dimethyl-8-(D-ribityl)lumazine + 2 H2O + Orthophosphate (R04457, EC 2.5.1.78). Catalysed by 6,7-dimethyl-8-ribityllumazine synthase: U737_12335.
7. 6,7-Dimethyl-8-(D-ribityl)lumazine => Riboflavin. 2 6,7-Dimethyl-8-(D-ribityl)lumazine <=> Riboflavin + 5-Amino-6-(1-D-ribitylamino)uracil (R00066, EC 2.5.1.9). Catalysed by riboflavin synthase: U737_12345.
8. Riboflavin => FMN. ATP + Riboflavin <=> ADP + FMN (R00549, EC 2.7.1.26). Catalysed by riboflavin kinase / FMN adenylyltransferase: U737_23600.
9. FMN => FAD. ATP + FMN <=> Diphosphate + FAD (R00161, EC 2.7.7.2). Catalysed by riboflavin kinase / FMN adenylyltransferase: U737_23600.

[Further reactions]
* Reduced FMN => Dimethylbenzimidazole. Reduced FMN + Oxygen <=> Dimethylbenzimidazole + D-Erythrose 4-phosphate + H2O (R09083, EC 1.13.11.79). Catalysed by 5,6-dimethylbenzimidazole synthase: bluB (U737_00615).
* Dimethylallyl phosphate + Reduced FMN => Prenylated FMNH2. Dimethylallyl phosphate + Reduced FMN <=> Prenylated FMNH2 + Orthophosphate (R11225, EC 2.5.1.129). Catalysed by flavin prenyltransferase: U737_21905.
* Dimethylallyl diphosphate => Dimethylallyl phosphate. Dimethylallyl diphosphate + H2O <=> Dimethylallyl phosphate + Orthophosphate (R12896, EC 3.6.1.-). Catalysed by ADP-ribose diphosphatase: U737_03425, U737_05375.
